Disease: Acute-Phase Reaction
Species: Mus musculus
Database: Rat Genome Database disease ontology annotations
Description: An early local inflammatory reaction to insult or injury that consists of fever, an increase in inflammatory humoral factors, and an increased synthesis by hepatocytes of a number of proteins or glycoproteins usually found in the plasma.
Identifier: DOID:9004713
Synonyms: Acute-Phase Response; Acute Phase State
Parent terms: is a Inflammation
Evidence codes: ISO sequence orthology

Genes annotated directly (22):
- Mc4r (melanocortin 4 receptor): ISO PMID:22183812
- Hif1a (hypoxia inducible factor 1, alpha subunit): ISO PMID:19840250
- Mt2 (metallothionein 2): ISO PMID:10535526
- Ppard (peroxisome proliferator activator receptor delta): ISO PMID:17461989
- Mc5r (melanocortin 5 receptor): ISO PMID:22183812
- Cebpa (CCAAT/enhancer binding protein alpha): ISO PMID:16172914
- Mc2r (melanocortin 2 receptor): ISO PMID:22183812
- Igfbp3 (insulin-like growth factor binding protein 3): treatment, ISO PMID:10714634
- Stat5b (signal transducer and activator of transcription 5B): ISO PMID:17565389
- Ddit3 (DNA-damage inducible transcript 3): ISO PMID:8051100
- Ass1 (argininosuccinate synthetase 1): ISO PMID:15698416
- Stat5a (signal transducer and activator of transcription 5A): ISO PMID:7519723
- Trf (transferrin): ISO PMID:17417667
- Il6 (interleukin 6): ISO PMID:7678052
- Mc1r (melanocortin 1 receptor): ISO PMID:22183812
- Tfrc (transferrin receptor): ISO PMID:17417667
- Il6ra (interleukin 6 receptor, alpha): ISO PMID:2174054
- Ang (angiogenin, ribonuclease, RNase A family, 5): ISO from CTD PMID:9464241
- Epo (erythropoietin): ISO PMID:19840250
- Mt1 (metallothionein 1): ISO PMID:10535526
- Ncor1 (nuclear receptor co-repressor 1): ISO PMID:20949361
- Mc3r (melanocortin 3 receptor): ISO PMID:22183812
